Terpenoid backbone biosynthesis in Dorea longicatena ERR1022324
Subsystem of AGORA2 Dorea longicatena ERR1022324, a genome-scale metabolic model of Dorea longicatena ERR1022324, version 2.01. It holds 14 reactions and 12 genes.

1. 1-deoxy-D-xylulose 5-phosphate synthase (DXPS), EC 4.1.3.37
   Glyceraldehyde 3-phosphate + proton + Pyruvate -> Carbon dioxide + 1-deoxy-D-xylulose 5-phosphate  (cytosol)
   Genes: ERR1022324.contigs.RAST.CDS.1093 or ERR1022324.contigs.RAST.CDS.1914

2. 1-deoxy-D-xylulose reductoisomerase, reversible (DXPRIr), EC 1.1.1.267
   1-deoxy-D-xylulose 5-phosphate + proton + Nicotinamide adenine dinucleotide phosphate - reduced <-> 2-C-methyl-D-erythritol 4-phosphate + Nicotinamide adenine dinucleotide phosphate  (cytosol)
   Genes: ERR1022324.contigs.RAST.CDS.2339

3. 2-C-methyl-D-erythritol 4-phosphate cytidylyltransferase (MEPCT), EC 2.7.7.60
   2-C-methyl-D-erythritol 4-phosphate + CTP + proton -> 4-(cytidine 5-diphospho)-2-C-methyl-D-erythritol + Diphosphate  (cytosol)
   Genes: ERR1022324.contigs.RAST.CDS.1278 or ERR1022324.contigs.RAST.CDS.1726

4. 4-(cytidine 5-diphospho)-2-C-methyl-D-erythritol kinase (CDPMEK), EC 2.7.1.148
   4-(cytidine 5-diphospho)-2-C-methyl-D-erythritol + ATP -> 2-phospho-4-(cytidine 5-diphospho)-2-C-methyl-D-erythritol + ADP + proton  (cytosol)
   Genes: ERR1022324.contigs.RAST.CDS.2509

5. 2-C-methyl-D-erythritol 2,4-cyclodiphosphate synthase (MECDPS), EC 4.6.1.12
   2-phospho-4-(cytidine 5-diphospho)-2-C-methyl-D-erythritol -> 2-C-methyl-D-erythritol 2,4-cyclodiphosphate + CMP  (cytosol)
   Genes: ERR1022324.contigs.RAST.CDS.2756

6. 2C-methyl-D-erythritol 2,4 cyclodiphosphate dehydratase (MECDPDH2), EC 1.17.7.1
   2-C-methyl-D-erythritol 2,4-cyclodiphosphate + Nicotinamide adenine dinucleotide - reduced -> 1-hydroxy-2-methyl-2-(E)-butenyl 4-diphosphate + Water + Nicotinamide adenine dinucleotide  (cytosol)
   Genes: ERR1022324.contigs.RAST.CDS.2876

7. 1-hydroxy-2-methyl-2-(E)-butenyl 4-diphosphate reductase (dmpp) (DMPPS), EC 1.17.1.2
   1-hydroxy-2-methyl-2-(E)-butenyl 4-diphosphate + proton + Nicotinamide adenine dinucleotide - reduced -> Dimethylallyl diphosphate + Water + Nicotinamide adenine dinucleotide  (cytosol)
   Genes: ERR1022324.contigs.RAST.CDS.1219 or ERR1022324.contigs.RAST.CDS.1220

8. 4-hydroxy-3-methylbut-2-enyl diphosphate reductase (NADP), reversible (DMPPS2r), EC 1.17.1.2
   1-hydroxy-2-methyl-2-(E)-butenyl 4-diphosphate + proton + Nicotinamide adenine dinucleotide phosphate - reduced <-> Dimethylallyl diphosphate + Water + Nicotinamide adenine dinucleotide phosphate  (cytosol)
   Genes: ERR1022324.contigs.RAST.CDS.1220 or ERR1022324.contigs.RAST.CDS.1219

9. 1-hydroxy-2-methyl-2-(E)-butenyl 4-diphosphate reductase (ipdp) (IPDPS), EC 1.17.1.2
   1-hydroxy-2-methyl-2-(E)-butenyl 4-diphosphate + proton + Nicotinamide adenine dinucleotide - reduced -> Water + Isopentenyl diphosphate + Nicotinamide adenine dinucleotide  (cytosol)
   Genes: ERR1022324.contigs.RAST.CDS.1220 or ERR1022324.contigs.RAST.CDS.1219

10. geranylgeranyltranstransferase (GGTT), EC 2.5.1.81
   2-trans,6-trans,10-trans-geranylgeranyl diphosphate(3-) + Isopentenyl diphosphate -> all-trans-Pentaprenyl diphosphate + Diphosphate  (cytosol)
   Genes: ERR1022324.contigs.RAST.CDS.600 or ERR1022324.contigs.RAST.CDS.599

11. trans-pentaprenyltranstransferase (PPTT), EC 2.5.1.90
   Isopentenyl diphosphate + all-trans-Pentaprenyl diphosphate -> all-trans-Hexaprenyl diphosphate + Diphosphate  (cytosol)
   Genes: ERR1022324.contigs.RAST.CDS.599 or ERR1022324.contigs.RAST.CDS.600

12. trans-hexaprenyltranstransferase (HEXTT), EC 2.5.1.30
   all-trans-Hexaprenyl diphosphate + Isopentenyl diphosphate -> all-trans-Heptaprenyl diphosphate + Diphosphate  (cytosol)
   Genes: unknown gene and (ERR1022324.contigs.RAST.CDS.599 or ERR1022324.contigs.RAST.CDS.600)

13. all-trans-Heptaprenyltransferase (HETT), EC 2.5.1.90
   all-trans-Heptaprenyl diphosphate + Isopentenyl diphosphate -> all-trans-Octaprenyl diphosphate + Diphosphate  (cytosol)

14. isopentenyl-diphosphateNAD(P)+ oxidoreductase (IPDPS2), EC 1.17.1.2
   1-hydroxy-2-methyl-2-(E)-butenyl 4-diphosphate + proton + Nicotinamide adenine dinucleotide phosphate - reduced -> Water + Isopentenyl diphosphate + Nicotinamide adenine dinucleotide phosphate  (cytosol)
   Genes: ERR1022324.contigs.RAST.CDS.1219 or ERR1022324.contigs.RAST.CDS.1220

Genes: ERR1022324.contigs.RAST.CDS.2509, ERR1022324.contigs.RAST.CDS.1219, ERR1022324.contigs.RAST.CDS.1220, ERR1022324.contigs.RAST.CDS.2339, ERR1022324.contigs.RAST.CDS.1093, ERR1022324.contigs.RAST.CDS.1914, ERR1022324.contigs.RAST.CDS.600, ERR1022324.contigs.RAST.CDS.599, ERR1022324.contigs.RAST.CDS.2876, ERR1022324.contigs.RAST.CDS.2756, ERR1022324.contigs.RAST.CDS.1278, ERR1022324.contigs.RAST.CDS.1726